UMP biosynthesis via de novo pathway in Trichophyton verrucosum HKI 0517

Class: Pyrimidine metabolism. Proteins placed by automatic annotation (unreviewed entries).

Sub-pathway: (S)-dihydroorotate from bicarbonate
Step 2 of 3: aspartate carbamoyltransferase (EC 2.1.3.2); carbamoyl-phosphate synthase (glutamine-hydrolyzing) (EC 6.3.5.5); carbamoyl-phosphate synthase (ammonia) (EC 6.3.4.16); glutaminase (EC 3.5.1.2). Genes: TRV_03411 (D4D8H5)
  carbamoyl phosphate + L-aspartate = N-carbamoyl-L-aspartate + phosphate + H(+) [RHEA:20013]
  hydrogencarbonate + L-glutamine + 2 ATP + H2O = carbamoyl phosphate + L-glutamate + 2 ADP + phosphate + 2 H(+) [RHEA:18633]
  hydrogencarbonate + NH4(+) + 2 ATP = carbamoyl phosphate + 2 ADP + phosphate + 2 H(+) [RHEA:18029]
  L-glutamine + H2O = L-glutamate + NH4(+) [RHEA:15889]

Sub-pathway: orotate from (S)-dihydroorotate (quinone route)
Step 1 of 1: dihydroorotate dehydrogenase (quinone) (EC 1.3.5.2). Genes: TRV_02971 (D4D790)
  (S)-dihydroorotate + a quinone = orotate + a quinol [RHEA:30187]

Sub-pathway: UMP from orotate
Step 1 of 2: orotate phosphoribosyltransferase (EC 2.4.2.10). Genes: TRV_07375 (D4DJK7)
  orotidine 5'-phosphate + diphosphate = orotate + 5-phospho-alpha-D-ribose 1-diphosphate [RHEA:10380]
Step 2 of 2: orotidine-5'-phosphate decarboxylase (EC 4.1.1.23). Genes: TRV_06708 (D4DHQ1)
  orotidine 5'-phosphate + H(+) = UMP + CO2 [RHEA:11596]

Not placed at a step:
Other members. Genes: TRV_00833 (D4D185)
